A KEGG organism pathway
Organism: Brachybacterium vulturis (Prokaryotes > Bacteria > Actinomycetota > Brachybacterium)
Derived from the reference map by orthology, which does not show that the pathway is active here.
Only part of this genome's gene assignments is listed here.

Reactions
- D-Glucose 1-phosphate => dTDP-glucose. dTTP + D-Glucose 1-phosphate <=> Diphosphate + dTDP-glucose (R02328, EC 2.7.7.24). Catalysed by glucose-1-phosphate thymidylyltransferase: CFK38_04450.

The pathway described above: Polyketide sugar unit biosynthesis - Brachybacterium vulturis
KEGG pathway brz00523
Class: Metabolism > Metabolism of terpenoids and polyketides
